Organism: Strongyloides venezuelensis. Proteins placed by automatic annotation (unreviewed entries).

Sub-pathway: CDP-diacylglycerol from sn-glycerol 3-phosphate
Step 3 of 3: phosphatidate cytidylyltransferase (EC 2.7.7.41). Genes: A0A0K0EYD5, A0A0K0F2F0, A0A0K0G0K8
  a 1,2-diacyl-sn-glycero-3-phosphate + CTP + H(+) = a CDP-1,2-diacyl-sn-glycerol + diphosphate [RHEA:16229]

Pathway: CDP-diacylglycerol biosynthesis (phospholipid metabolism) in Strongyloides venezuelensis.
